EMBL GEMs Rickettsia felis URRWXCal2 URRWXCal2 California 2: Galactose metabolism
Organism: Rickettsia felis URRWXCal2 URRWXCal2 California 2
3 reactions.
The model file names no subsystems; reactions are grouped by the subsystem or pathway that their identifiers have in BiGG, VMH, KEGG or MetaCyc, so a group may be only a fragment of its pathway.

1. Galactose 1 phosphate uridylyltransferase, EC 2.7.7.64
   Alpha-D-Galactose 1-phosphate + H+ + UTP ⇌ Diphosphate + UDPgalactose  (cytosol)

2. Beta-glucuronidase (tryptophanyl)
   H2O + Tryptophanyl-beta-D-glucuronide → D-Glucuronate + H+ + L-Tryptophan  (cytosol)

3. Glucuronosyltransferase (tryptophanyl)
   L-Tryptophan + UDP-D-glucuronate ⇌ UDP + Tryptophanyl-beta-D-glucuronide  (cytosol)